MapMan bin: Lipid metabolism > glycerolipid biosynthesis > phosphatidate > diacylglycerol kinase
Species: Actinidia chinensis
Database: MapMan bin assignment (PLAZA 5.0)
Identifier: 5.2.1.4
Parent bin: Lipid metabolism > glycerolipid biosynthesis > phosphatidate

Genes assigned to this bin (9):
Actinidia30492 Actinidia08018 Actinidia35028 Actinidia19006 Actinidia20057 Actinidia06599 Actinidia12467 Actinidia04114 Actinidia24019
